# DCAR_001346 targets

Organism: Daucus carota
Source: PlantRegMap
Method: promoter scan with the factor's binding motif, no further support

Genes with the motif in their promoter (432):
DCAR_000362 DCAR_000428 DCAR_000623 DCAR_000624 DCAR_000630 DCAR_000633 DCAR_000641 DCAR_001031 DCAR_001117 DCAR_001240 DCAR_001422 DCAR_001458 DCAR_001511 DCAR_001654 DCAR_001736 DCAR_001800 DCAR_001907 DCAR_001988 DCAR_001992 DCAR_002152 DCAR_002241 DCAR_002290 DCAR_002321 DCAR_002341 DCAR_002348
DCAR_002377 DCAR_002592 DCAR_002643 DCAR_002731 DCAR_002823 DCAR_002853 DCAR_002864 DCAR_003066 DCAR_003238 DCAR_003349 DCAR_003358 DCAR_003436 DCAR_003472 DCAR_003493 DCAR_003580 DCAR_003658 DCAR_003689 DCAR_003756 DCAR_003807 DCAR_003858 DCAR_003994 DCAR_003995 DCAR_003997 DCAR_004081 DCAR_004361
DCAR_004781 DCAR_004912 DCAR_005033 DCAR_005042 DCAR_005114 DCAR_005145 DCAR_005180 DCAR_005196 DCAR_005206 DCAR_005243 DCAR_005467 DCAR_005607 DCAR_005741 DCAR_005747 DCAR_005825 DCAR_006025 DCAR_006172 DCAR_006196 DCAR_006372 DCAR_006395 DCAR_006518 DCAR_006531 DCAR_006593 DCAR_006620 DCAR_006621
DCAR_006643 DCAR_006662 DCAR_006725 DCAR_006760 DCAR_006832 DCAR_006868 DCAR_006945 DCAR_006963 DCAR_007016 DCAR_007088 DCAR_007188 DCAR_007271 DCAR_007303 DCAR_007360 DCAR_007511 DCAR_007550 DCAR_007604 DCAR_007675 DCAR_007713 DCAR_007755 DCAR_007816 DCAR_007872 DCAR_008007 DCAR_008062 DCAR_008070
DCAR_008307 DCAR_008346 DCAR_008364 DCAR_008374 DCAR_008545 DCAR_008663 DCAR_008703 DCAR_008708 DCAR_008712 DCAR_008759 DCAR_008799 DCAR_008908 DCAR_008970 DCAR_009078 DCAR_009440 DCAR_009451 DCAR_009502 DCAR_009541 DCAR_009670 DCAR_009731 DCAR_009764 DCAR_009851 DCAR_010119 DCAR_010178 DCAR_010317
DCAR_010335 DCAR_010392 DCAR_010461 DCAR_010473 DCAR_010837 DCAR_010838 DCAR_010928 DCAR_010949 DCAR_011007 DCAR_011027 DCAR_011065 DCAR_011091 DCAR_011094 DCAR_011448 DCAR_011457 DCAR_011501 DCAR_011512 DCAR_011513 DCAR_011600 DCAR_011751 DCAR_011787 DCAR_011842 DCAR_011923 DCAR_012040 DCAR_012106
DCAR_012144 DCAR_012283 DCAR_012284 DCAR_012375 DCAR_012385 DCAR_012446 DCAR_012473 DCAR_012490 DCAR_012572 DCAR_012719 DCAR_012799 DCAR_012820 DCAR_012901 DCAR_013078 DCAR_013081 DCAR_013127 DCAR_013167 DCAR_013420 DCAR_013530 DCAR_013603 DCAR_013825 DCAR_013941 DCAR_013982 DCAR_014140 DCAR_014415
DCAR_014422 DCAR_014439 DCAR_014522 DCAR_014540 DCAR_014735 DCAR_014749 DCAR_015016 DCAR_015018 DCAR_015425 DCAR_015514 DCAR_015688 DCAR_015762 DCAR_015845 DCAR_016091 DCAR_016095 DCAR_016294 DCAR_016328 DCAR_016492 DCAR_016575 DCAR_016585 DCAR_016643 DCAR_016743 DCAR_017032 DCAR_017040 DCAR_017064
DCAR_017161 DCAR_017186 DCAR_017197 DCAR_017200 DCAR_017226 DCAR_017251 DCAR_017332 DCAR_017400 DCAR_017404 DCAR_017653 DCAR_017739 DCAR_017821 DCAR_017867 DCAR_018045 DCAR_018047 DCAR_018052 DCAR_018221 DCAR_018409 DCAR_018439 DCAR_018516 DCAR_018602 DCAR_018611 DCAR_018614 DCAR_018642 DCAR_018649
DCAR_018692 DCAR_018705 DCAR_018914 DCAR_018934 DCAR_019046 DCAR_019059 DCAR_019076 DCAR_019090 DCAR_019097 DCAR_019299 DCAR_019305 DCAR_019351 DCAR_019386 DCAR_019637 DCAR_019836 DCAR_019889 DCAR_019958 DCAR_020025 DCAR_020141 DCAR_020333 DCAR_020517 DCAR_020624 DCAR_020707 DCAR_020747 DCAR_020751
DCAR_020780 DCAR_020788 DCAR_021021 DCAR_021108 DCAR_021127 DCAR_021275 DCAR_021330 DCAR_021357 DCAR_021381 DCAR_021390 DCAR_021475 DCAR_021514 DCAR_021596 DCAR_021651 DCAR_021786 DCAR_021787 DCAR_021831 DCAR_021866 DCAR_021867 DCAR_021868 DCAR_021882 DCAR_021919 DCAR_021977 DCAR_021990 DCAR_022069
DCAR_022079 DCAR_022236 DCAR_022276 DCAR_022349 DCAR_022389 DCAR_022430 DCAR_022493 DCAR_022506 DCAR_022508 DCAR_022539 DCAR_022676 DCAR_022804 DCAR_022816 DCAR_023011 DCAR_023127 DCAR_023212 DCAR_023305 DCAR_023321 DCAR_023325 DCAR_023549 DCAR_023565 DCAR_023566 DCAR_023567 DCAR_023581 DCAR_023621
DCAR_023648 DCAR_023678 DCAR_023773 DCAR_023826 DCAR_024049 DCAR_024420 DCAR_024452 DCAR_024458 DCAR_024764 DCAR_024882 DCAR_024942 DCAR_025026 DCAR_025125 DCAR_025166 DCAR_025203 DCAR_025344 DCAR_025382 DCAR_025467 DCAR_025514 DCAR_025602 DCAR_025647 DCAR_025716 DCAR_025821 DCAR_025947 DCAR_025968
DCAR_025972 DCAR_026019 DCAR_026040 DCAR_026063 DCAR_026152 DCAR_026156 DCAR_026247 DCAR_026328 DCAR_026413 DCAR_026465 DCAR_026506 DCAR_026508 DCAR_026645 DCAR_026647 DCAR_026649 DCAR_026650 DCAR_026651 DCAR_026719 DCAR_026896 DCAR_026899 DCAR_026965 DCAR_026968 DCAR_027142 DCAR_027143 DCAR_027229
DCAR_027263 DCAR_027287 DCAR_027298 DCAR_027331 DCAR_027413 DCAR_027447 DCAR_027485 DCAR_027542 DCAR_027649 DCAR_027748 DCAR_027923 DCAR_027931 DCAR_027943 DCAR_027980 DCAR_028042 DCAR_028046 DCAR_028116 DCAR_028249 DCAR_028351 DCAR_028379 DCAR_028391 DCAR_028425 DCAR_028483 DCAR_028581 DCAR_028623
DCAR_028639 DCAR_028857 DCAR_028963 DCAR_028978 DCAR_029062 DCAR_029088 DCAR_029133 DCAR_029179 DCAR_029397 DCAR_029456 DCAR_029694 DCAR_029762 DCAR_029856 DCAR_029899 DCAR_029949 DCAR_029961 DCAR_030055 DCAR_030170 DCAR_030204 DCAR_030321 DCAR_030411 DCAR_030413 DCAR_030462 DCAR_030613 DCAR_030686
DCAR_030719 DCAR_030720 DCAR_030725 DCAR_030727 DCAR_030748 DCAR_030892 DCAR_030981 DCAR_031074 DCAR_031079 DCAR_031120 DCAR_031135 DCAR_031141 DCAR_031344 DCAR_031384 DCAR_031385 DCAR_031400 DCAR_031525 DCAR_031653 DCAR_031737 DCAR_031754 DCAR_031823 DCAR_031897 DCAR_031982 DCAR_032004 DCAR_032086
DCAR_032089 DCAR_032110 DCAR_032161 DCAR_032219 DCAR_032351 DCAR_032371 DCAR_032386
